retinoate biosynthesis II

Organism: Homo sapiens
Source: HumanCyc (gene list; steps from MetaCyc)
The source copy stores no step order; order and directions below are inferred from shared metabolites.

Identifier: PWY-6875
Synonyms: retinoic acid biosynthesis
Pathway class: Vitamin A Biosynthesis
Expected taxonomic range: Metazoa
References: PMID 18805086, 17495912, 21621639, 11697048, 17847715, 18569334

Summary (from the reference record of this pathway):
General Background

All-trans retinoic acid, one of the forms of vitamin A, is a metabolite of all-trans-retinol that mediates the functions of vitamin A required for growth and development, and is required in all chordate animals. During early embryonic development, retinoic acid generated in a specific region of the embryo helps determine position along the embryonic anterior/posterior axis by serving as an intercellular signaling molecule that guides development of the posterior portion of the embryo [PMID 18805086]. It acts through Hox genes, which ultimately control anterior/posterior patterning in early developmental stages [PMID 17495912].

In the adult, the normal growth and differentiation of the epidermis require an adequate supply of all-trans-retinoate, which is responsible for most of the activity of vitamin A, save visual pigment effects which require all-trans-retinal (see pathway the visual cycle I (vertebrates)), and some cell metabolism effects that may require all-trans-retinol. Retinoic acid controls the expression of retinoid-responsive genes via interactions of the retinoic acid/nuclear receptor complexes at specific DNA sequences in their control regions.

About This Pathway

The cytosolic enzyme xanthine oxidase (which also exists in a second form known as xanthine dehydrogenase) generates all-trans-retinoate from all-trans-retinol in human mammary epithelial cells. The substrate must be bound to a cellular-retinol-binding protein.

Both forms of the protein can form retinoate, although via different mechanisms. The xanthine dehydrogenase form can generate all-trans-retinoate directly, as shown here [PMID 18569334]. The xanthine oxidase form catalyzes two reactions - the oxidation of an all-trans retinol-[cellular-retinol-binding-protein] to an all-trans retinal-[cellular-retinol-binding-protein], followed by oxidation of the latter to all-trans-retinoate [PMID 11697048, 17847715].

This biological significance of this observation is not completely understood, but it may represent a cytosolic pathway for production of all-trans-retinoate. It has been reported that 6 to 20% of cellular retinal-generating capacity occurs in the cytosol [PMID 21621639].

Steps:
1. an all-trans-retinol-(plasma-retinol-binding-protein) <=> all-trans-retinol + a plasma retinol-binding protein (RXN-12549)
   enzyme: plasma retinol-binding protein, encoded by RBP4; located in extracellular space
2. all-trans-retinol + a cellular-retinol-binding protein => an all-trans retinol-[cellular-retinol-binding-protein] (RXN-12548)
   enzyme: cellular retinol-binding protein, encoded by RBP1, RBP2
3. an all-trans retinol-[cellular-retinol-binding-protein] + H2O + NAD+ <=> all-trans-retinoate + NADH + H+ (EC 1.17.1; RETINAL-OXIDASE-RXN)
   enzyme: all-trans-retinol dehydrogenase, encoded by XDH

Genes (5): RBP4, RBP1, RBP2, XDH, RBP5
